Chlorocyclohexane and chlorobenzene degradation - Streptomyces viridosporus
KEGG pathway svd00361
Organism: Streptomyces viridosporus (Prokaryotes > Bacteria > Actinomycetota > Streptomyces)
Genes are placed on KEGG's reference pathway by orthology. The organism may not use every step.
Class: Metabolism > Xenobiotics biodegradation and metabolism

Reactions:
* Chloroacetic acid => Glycolate. Chloroacetic acid + H2O <=> Glycolate + Hydrochloric acid (R05287, EC 3.8.1.2). Catalysed by 2-haloacid dehalogenase: CP969_00685, CP969_03555.
* 4-Chlorocatechol => 3-Chloro-cis,cis-muconate. 4-Chlorocatechol + Oxygen <=> 3-Chloro-cis,cis-muconate (R04258, EC 1.13.11.1). Catalysed by catechol 1,2-dioxygenase: catA (CP969_02150).
* Tetrachlorocatechol => Tetrachloro-cis,cis-muconate. Tetrachlorocatechol + Oxygen <=> Tetrachloro-cis,cis-muconate (R09134, EC 1.13.11.1). Catalysed by catechol 1,2-dioxygenase: catA.
